MapMan bin: Cellular respiration > glycolysis > cytosolic glycolysis > phosphofructokinase activities > pyrophosphate-dependent phosphofructokinase
Species: Cardamine hirsuta
Database: MapMan bin assignment (PLAZA 5.0)
Identifier: 2.1.1.1.2
Parent bin: Cellular respiration > glycolysis > cytosolic glycolysis > phosphofructokinase activities

Genes assigned to this bin (3):
- CARHR021410
- CARHR012330
- CARHR070100
